Organism: Davidia involucrata
Source: MapMan bin assignment (PLAZA 5.0)

Genes assigned to this bin (1):
- Dinv14572

MapMan bin: Protein biosynthesis > translation initiation > mRNA loading > RNA-cap-binding factor (4EHP)
Identifier: 17.4.2.6
Parent bin: Protein biosynthesis > translation initiation > mRNA loading
